Tetrahydrofolate interconversion in Bacteroides faecalis

Class: One-carbon metabolism. Proteins placed by automatic annotation (unreviewed entries).

Member: glycine hydroxymethyltransferase (EC 2.1.2.1). Genes: glyA (KGMB02408_40260, A0A401LZW5)
  (6R)-5,10-methylene-5,6,7,8-tetrahydrofolate + glycine + H2O = (6S)-5,6,7,8-tetrahydrofolate + L-serine [RHEA:15481]
Member: methylenetetrahydrofolate reductase (NADH) (EC 1.5.1.54); methylenetetrahydrofolate reductase [NAD(P)H] (EC 1.5.1.20). Genes: KGMB02408_23020 (A0A401LV13)
  (6S)-5-methyl-5,6,7,8-tetrahydrofolate + NAD(+) = (6R)-5,10-methylene-5,6,7,8-tetrahydrofolate + NADH + H(+) [RHEA:19821]
Member: formate--tetrahydrofolate ligase (EC 6.3.4.3). Genes: fhs (KGMB02408_40270, A0A401LZW6)
  (6S)-5,6,7,8-tetrahydrofolate + formate + ATP = (6R)-10-formyltetrahydrofolate + ADP + phosphate [RHEA:20221]
Member: methenyltetrahydrofolate cyclohydrolase (EC 3.5.4.9); methylenetetrahydrofolate dehydrogenase (NADP(+)) (EC 1.5.1.5). Genes: folD (KGMB02408_27500, A0A401LWB1)
  (6R)-5,10-methenyltetrahydrofolate + H2O = (6R)-10-formyltetrahydrofolate + H(+) [RHEA:23700]
  (6R)-5,10-methylene-5,6,7,8-tetrahydrofolate + NADP(+) = (6R)-5,10-methenyltetrahydrofolate + NADPH [RHEA:22812]
